Pathway: Peptidoglycan biosynthesis - Amycolatopsis cynarae
KEGG pathway acyn00550
Organism: Amycolatopsis cynarae (Prokaryotes > Bacteria > Actinomycetota > Amycolatopsis)
Genes are placed on KEGG's reference pathway by orthology. The organism may not use every step.
Only part of this genome's gene assignments is listed here.
Class: Metabolism > Glycan biosynthesis and metabolism

Peptidoglycan is a macromolecule made of long aminosugar strands cross-linked by short peptides. It forms the cell wall in bacteria surrounding the cytoplasmic membrane. The glycan strands are typically comprised of repeating N-acetylglucosamine (GlcNAc) and N-acetylmuramic acid (MurNAc) disaccharides. Each MurNAc is linked to a peptide of three to five amino acid residues. Disaccharide subunits are first assembled on the cytoplasmic side of the bacterial membrane on a polyisoprenoid anchor (lipid I and II). Polymerization of disaccharide subunits by transglycosylases and cross-linking of glycan strands by transpeptidases occur on the other side of the membrane. Bacterial cell wall biosynthesis inhibitors form a major class of antibiotics.

Reactions
- UDP-N-acetyl-alpha-D-glucosamine => UDP-N-acetyl-3-(1-carboxyvinyl)-D-glucosamine. Phosphoenolpyruvate + UDP-N-acetyl-alpha-D-glucosamine <=> UDP-N-acetyl-3-(1-carboxyvinyl)-D-glucosamine + Orthophosphate (R00660, EC 2.5.1.7). Catalysed by UDP-N-acetylglucosamine 1-carboxyvinyltransferase: murA (ORV05_26395).
- UDP-N-acetylmuramate => UDP-N-acetylmuramoyl-L-alanine. ATP + UDP-N-acetylmuramate + L-Alanine <=> ADP + Orthophosphate + UDP-N-acetylmuramoyl-L-alanine (R03193, EC 6.3.2.8). Catalysed by UDP-N-acetylmuramate--alanine ligase: murC (ORV05_21955).
- UDP-N-acetylmuramoyl-L-alanine => UDP-N-acetylmuramoyl-L-alanyl-D-glutamate. ATP + UDP-N-acetylmuramoyl-L-alanine + D-Glutamate <=> ADP + Orthophosphate + UDP-N-acetylmuramoyl-L-alanyl-D-glutamate (R02783, EC 6.3.2.9). Catalysed by UDP-N-acetylmuramoylalanine--D-glutamate ligase: murD (ORV05_21970).
- UDPMurNAc(oyl-L-Ala-D-gamma-Glu-L-Lys-D-Ala-D-Ala) + di-trans,poly-cis-Undecaprenyl phosphate => MurAc(oyl-L-Ala-D-gamma-Glu-L-Lys-D-Ala-D-Ala)-diphospho-undecaprenol. UDPMurNAc(oyl-L-Ala-D-gamma-Glu-L-Lys-D-Ala-D-Ala) + di-trans,poly-cis-Undecaprenyl phosphate <=> UMP + MurAc(oyl-L-Ala-D-gamma-Glu-L-Lys-D-Ala-D-Ala)-diphospho-undecaprenol (R05629, EC 2.7.8.13). Catalysed by phospho-N-acetylmuramoyl-pentapeptide-transferase: mraY (ORV05_21975).
- MurAc(oyl-L-Ala-D-gamma-Glu-L-Lys-D-Ala-D-Ala)-diphospho-undecaprenol => Undecaprenyl-diphospho-N-acetylmuramoyl-(N-acetylglucosamine)-L-alanyl-gamma-D-glutamyl-L-lysyl-D-alanyl-D-alanine. MurAc(oyl-L-Ala-D-gamma-Glu-L-Lys-D-Ala-D-Ala)-diphospho-undecaprenol + UDP-N-acetyl-alpha-D-glucosamine <=> Undecaprenyl-diphospho-N-acetylmuramoyl-(N-acetylglucosamine)-L-alanyl-gamma-D-glutamyl-L-lysyl-D-alanyl-D-alanine + UDP (R05662, EC 2.4.1.227). Catalysed by UDP-N-acetylglucosamine--N-acetylmuramyl-(pentapeptide) pyrophosphoryl-undecaprenol N-acetylglucosamine transferase: murG (ORV05_21960).
- Undecaprenyl-diphospho-N-acetylmuramoyl-(N-acetylglucosamine)-L-alanyl-gamma-D-glutamyl-L-lysyl-D-alanyl-D-alanine => Undecaprenyl-diphospho-N-acetylmuramoyl-(N-acetylglucosamine)-L-alanyl-D-isoglutaminyl-L-lysyl-D-alanyl-D-alanine. ATP + Undecaprenyl-diphospho-N-acetylmuramoyl-(N-acetylglucosamine)-L-alanyl-gamma-D-glutamyl-L-lysyl-D-alanyl-D-alanine + Ammonia <=> ADP + Orthophosphate + Undecaprenyl-diphospho-N-acetylmuramoyl-(N-acetylglucosamine)-L-alanyl-D-isoglutaminyl-L-lysyl-D-alanyl-D-alanine (R05030, EC 6.3.5.13). Catalysed by lipid II isoglutaminyl synthase (glutamine-hydrolysing): ORV05_28105.
- UDP-N-acetylmuramoyl-L-alanyl-D-glutamyl-6-carboxy-L-lysyl-D-alanyl-D-alanine + di-trans,poly-cis-Undecaprenyl phosphate => Undecaprenyl-diphospho-N-acetylmuramoyl-L-alanyl-D-glutamyl-meso-2,6-diaminopimeloyl-D-alanyl-D-alanine. UDP-N-acetylmuramoyl-L-alanyl-D-glutamyl-6-carboxy-L-lysyl-D-alanyl-D-alanine + di-trans,poly-cis-Undecaprenyl phosphate <=> UMP + Undecaprenyl-diphospho-N-acetylmuramoyl-L-alanyl-D-glutamyl-meso-2,6-diaminopimeloyl-D-alanyl-D-alanine (R05630, EC 2.7.8.13). Catalysed by phospho-N-acetylmuramoyl-pentapeptide-transferase: mraY.
- Undecaprenyl-diphospho-N-acetylmuramoyl-L-alanyl-D-glutamyl-meso-2,6-diaminopimeloyl-D-alanyl-D-alanine => Undecaprenyl-diphospho-N-acetylmuramoyl-(N-acetylglucosamine)-L-alanyl-D-glutamyl-meso-2,6-diaminopimeloyl-D-alanyl-D-alanine. Undecaprenyl-diphospho-N-acetylmuramoyl-L-alanyl-D-glutamyl-meso-2,6-diaminopimeloyl-D-alanyl-D-alanine + UDP-N-acetyl-alpha-D-glucosamine <=> Undecaprenyl-diphospho-N-acetylmuramoyl-(N-acetylglucosamine)-L-alanyl-D-glutamyl-meso-2,6-diaminopimeloyl-D-alanyl-D-alanine + UDP (R05032, EC 2.4.1.227). Catalysed by UDP-N-acetylglucosamine--N-acetylmuramyl-(pentapeptide) pyrophosphoryl-undecaprenol N-acetylglucosamine transferase: murG.
- D-Alanine <=> D-Alanyl-D-alanine. ATP + 2 D-Alanine <=> ADP + Orthophosphate + D-Alanyl-D-alanine (R01150, EC 6.3.2.4). Catalysed by D-alanine-D-alanine ligase: ORV05_32885.

Other genes on the map
- ORV05_21995: penicillin-binding protein 2 [K03587; EC 3.4.16.4]
